Pathway: Monobactam biosynthesis - Xylanibacter ruminicola
KEGG pathway pru00261
Organism: Xylanibacter ruminicola (Prokaryotes > Bacteria > Bacteroidota > Xylanibacter)
Projected from a reference pathway through KEGG orthologs, so not all of it need apply to this organism.
Class: Metabolism > Biosynthesis of other secondary metabolites

Monobactams are beta-lactam antibiotics containing a monocyclic beta-lactam nucleus, which is structurally different from penicillin and cephalosporin core structures with another fused ring. This diagram shows biosynthesis of nocardicin A, a naturally occurring monobactam, via the pentapeptide formed by condensation of L-4-hydroxyphenylglycine (L-pHPG), L-arginine and L-serine. Other naturally occurring monobactams are also shown but the biosynthetic pathway is not yet fully characterized. Sulfazecin and other 3-aminomonobactamic acid derivatives are derived from serine or threonine, and tabtoxinine-beta-lactam is a phytotoxin. Aztreonam, a synthetic monobactam originally isolated as SQ 26,180 from Chromobacterium violaceum, is the first clinically used monobactam.

Reactions:
- L-Aspartate => 4-Phospho-L-aspartate. ATP + L-Aspartate <=> ADP + 4-Phospho-L-aspartate (R00480, EC 2.7.2.4). Catalysed by aspartate kinase: lysC (PRU_0480); bifunctional aspartokinase / homoserine dehydrogenase 1: thrA (PRU_1016).
- Pyruvate + L-Aspartate 4-semialdehyde => (2S,4S)-4-Hydroxy-2,3,4,5-tetrahydrodipicolinate. L-Aspartate 4-semialdehyde + Pyruvate <=> (2S,4S)-4-Hydroxy-2,3,4,5-tetrahydrodipicolinate + H2O (R10147, EC 4.3.3.7). Catalysed by 4-hydroxy-tetrahydrodipicolinate synthase: dapA (PRU_1224).
- (2S,4S)-4-Hydroxy-2,3,4,5-tetrahydrodipicolinate => 2,3,4,5-Tetrahydrodipicolinate. 2,3,4,5-Tetrahydrodipicolinate + NAD+ + H2O <=> (2S,4S)-4-Hydroxy-2,3,4,5-tetrahydrodipicolinate + NADH + H+ (R04198, EC 1.17.1.8). Catalysed by 4-hydroxy-tetrahydrodipicolinate reductase: dapB (PRU_2449).
- (2S,4S)-4-Hydroxy-2,3,4,5-tetrahydrodipicolinate => 2,3,4,5-Tetrahydrodipicolinate. 2,3,4,5-Tetrahydrodipicolinate + NADP+ + H2O <=> (2S,4S)-4-Hydroxy-2,3,4,5-tetrahydrodipicolinate + NADPH + H+ (R04199, EC 1.17.1.8). Catalysed by 4-hydroxy-tetrahydrodipicolinate reductase: dapB.

Other genes on the map:
- asd (PRU_0050): aspartate-semialdehyde dehydrogenase [K00133; EC 1.2.1.11]
